Pathway: Amino sugar and nucleotide sugar metabolism - Nocardioides sp. JS614
KEGG pathway nca00520
Organism: Nocardioides sp. JS614 (Prokaryotes > Bacteria > Actinomycetota > Nocardioides)
Genes are placed on KEGG's reference pathway by orthology. The organism may not use every step.
Class: Metabolism > Carbohydrate metabolism

UDP-MurNAc biosynthesis, Fru-6P => UDP-MurNAc (module M00995, complete in this genome)
1. D-Fructose 6-phosphate => D-Glucosamine 6-phosphate. L-Glutamine + D-Fructose 6-phosphate <=> L-Glutamate + D-Glucosamine 6-phosphate (R00768, EC 2.6.1.16). Catalysed by glutamine---fructose-6-phosphate transaminase (isomerizing): Noca_0896, Noca_4602, Noca_0872.
2. D-Glucosamine 6-phosphate <=> alpha-D-Glucosamine 1-phosphate. alpha-D-Glucosamine 1-phosphate <=> D-Glucosamine 6-phosphate (R02060, EC 5.4.2.10). Catalysed by phosphoglucosamine mutase: Noca_0891.
3. alpha-D-Glucosamine 1-phosphate => N-Acetyl-alpha-D-glucosamine 1-phosphate. Acetyl-CoA + alpha-D-Glucosamine 1-phosphate <=> CoA + N-Acetyl-alpha-D-glucosamine 1-phosphate (R05332, EC 2.3.1.157). Catalysed by bifunctional UDP-N-acetylglucosamine pyrophosphorylase / glucosamine-1-phosphate N-acetyltransferase: Noca_0908.
4. N-Acetyl-alpha-D-glucosamine 1-phosphate => UDP-N-acetyl-alpha-D-glucosamine. UTP + N-Acetyl-alpha-D-glucosamine 1-phosphate <=> Diphosphate + UDP-N-acetyl-alpha-D-glucosamine (R00416, EC 2.7.7.23). Catalysed by bifunctional UDP-N-acetylglucosamine pyrophosphorylase / glucosamine-1-phosphate N-acetyltransferase: Noca_0908.
5. UDP-N-acetyl-alpha-D-glucosamine => UDP-N-acetyl-3-(1-carboxyvinyl)-D-glucosamine. Phosphoenolpyruvate + UDP-N-acetyl-alpha-D-glucosamine <=> UDP-N-acetyl-3-(1-carboxyvinyl)-D-glucosamine + Orthophosphate (R00660, EC 2.5.1.7). Catalysed by UDP-N-acetylglucosamine 1-carboxyvinyltransferase: Noca_2672.
6. UDP-N-acetyl-3-(1-carboxyvinyl)-D-glucosamine => UDP-N-acetylmuramate. UDP-N-acetylmuramate + NAD+ <=> UDP-N-acetyl-3-(1-carboxyvinyl)-D-glucosamine + NADH + H+ (R03191, EC 1.3.1.98). Catalysed by UDP-N-acetylmuramate dehydrogenase: Noca_0672. Alternatively: UDP-N-acetylmuramate + NADP+ <=> UDP-N-acetyl-3-(1-carboxyvinyl)-D-glucosamine + NADPH + H+ (R03192, EC 1.3.1.98). Catalysed by UDP-N-acetylmuramate dehydrogenase: Noca_0672.

UDP-Glc biosynthesis, Glc => UDP-Glc (module M00549, complete in this genome)
1. alpha-D-Glucose => alpha-D-Glucose 6-phosphate. ATP + alpha-D-Glucose <=> ADP + alpha-D-Glucose 6-phosphate (R01786, EC 2.7.1.2). Catalysed by glucokinase: Noca_4485, Noca_3109, Noca_3108. Alternatively: Polyphosphate + alpha-D-Glucose <=> Polyphosphate + alpha-D-Glucose 6-phosphate (R02189, EC 2.7.1.63). Catalysed by polyphosphate glucokinase: Noca_0116.
2. alpha-D-Glucose 6-phosphate <=> D-Glucose 1-phosphate. D-Glucose 1-phosphate <=> alpha-D-Glucose 6-phosphate (R00959, EC 5.4.2.2). Catalysed by phosphoglucomutase: Noca_4438.
3. D-Glucose 1-phosphate <=> UDP-glucose. UTP + D-Glucose 1-phosphate <=> Diphosphate + UDP-glucose (R00289, EC 2.7.7.9). Catalysed by UTP--glucose-1-phosphate uridylyltransferase: Noca_0790.

GDP-Man biosynthesis, Fru-6P => GDP-Man (module M01000, complete in this genome)
1. D-Fructose 6-phosphate <=> D-Mannose 6-phosphate. D-Mannose 6-phosphate <=> D-Fructose 6-phosphate (R00772, EC 5.3.1.8). Catalysed by mannose-6-phosphate isomerase: Noca_4202, Noca_1596, Noca_4186.
2. D-Mannose 6-phosphate <=> D-Mannose 1-phosphate (R01818, EC 5.4.2.8). Catalysed by phosphomannomutase: Noca_3526, Noca_1425.
3. D-Mannose 1-phosphate <=> GDP-mannose. GTP + D-Mannose 1-phosphate <=> Diphosphate + GDP-mannose (R00885, EC 2.7.7.13). Catalysed by mannose-1-phosphate guanylyltransferase: Noca_1407.

UDP-Galf biosynthesis, UDP-Glc => UDP-Galf (module M01004, complete in this genome)
1. UDP-glucose <=> UDP-alpha-D-galactose (R00291, EC 5.1.3.2). Catalysed by UDP-glucose 4-epimerase: Noca_4161, Noca_0486, Noca_2993, Noca_3305.
2. UDP-alpha-D-galactose <=> UDP-alpha-D-galactofuranose (R00505, EC 5.4.99.9). Catalysed by UDP-galactopyranose mutase: Noca_1401.

Further reactions
* UDP-glucose => UDP-glucuronate. UDP-glucose + H2O + 2 NAD+ <=> UDP-glucuronate + 2 NADH + 2 H+ (R00286, EC 1.1.1.22). Catalysed by UDPglucose 6-dehydrogenase: Noca_4579.
* alpha-D-Galactose => alpha-D-Galactose 1-phosphate. ATP + alpha-D-Galactose <=> ADP + alpha-D-Galactose 1-phosphate (R01092, EC 2.7.1.6). Catalysed by galactokinase: Noca_2607.
* D-Glucosamine 6-phosphate => D-Fructose 6-phosphate. D-Glucosamine 6-phosphate + H2O <=> D-Fructose 6-phosphate + Ammonia (R00765, EC 3.5.99.6). Catalysed by glucosamine-6-phosphate deaminase: Noca_4483.
* N-Acetyl-D-glucosamine 6-phosphate => D-Glucosamine 6-phosphate. N-Acetyl-D-glucosamine 6-phosphate + H2O <=> D-Glucosamine 6-phosphate + Acetate (R02059, EC 3.5.1.25). Catalysed by N-acetylglucosamine-6-phosphate deacetylase: Noca_4484.
* Chitobiose => N-Acetyl-D-glucosamine. Chitobiose + H2O <=> 2 N-Acetyl-D-glucosamine (R00022, EC 3.2.1.52). Catalysed by beta-N-acetylhexosaminidase: Noca_3384, Noca_4486, Noca_4513.
* alpha-D-Glucose 6-phosphate <=> beta-D-Fructose 6-phosphate (R02740, EC 5.3.1.9). Catalysed by glucose-6-phosphate isomerase: Noca_2539.
* alpha-D-Glucose 6-phosphate <=> D-Fructose 6-phosphate (R13199, EC 5.3.1.9). Catalysed by glucose-6-phosphate isomerase: Noca_2539.
* D-Glucose 1-phosphate <=> ADP-glucose. ATP + D-Glucose 1-phosphate <=> Diphosphate + ADP-glucose (R00948, EC 2.7.7.27). Catalysed by glucose-1-phosphate adenylyltransferase: Noca_3717.
* UDP-L-arabinose <=> UDP-L-arabinofuranose (R09009, EC 5.4.99.9). Catalysed by UDP-galactopyranose mutase: Noca_1401.
* D-Fructose => D-Fructose 6-phosphate. ATP + D-Fructose <=> ADP + D-Fructose 6-phosphate (R00760, EC 2.7.1.4). Catalysed by fructokinase: Noca_3872, Noca_0062.

Other genes on the map
* Noca_2995: UDP-glucose/GDP-mannose dehydrogenase [K02472; EC 1.1.1.336]
* Noca_4209: putative acetyltransferase [K13018; EC 2.3.1.201]
* Noca_4181: GDP-mannose 4,6-dehydratase [K01711; EC 4.2.1.47]
* Noca_4203: GDP-mannose 4,6-dehydratase [K01711; EC 4.2.1.47]
* Noca_4182: NAD-dependent epimerase/dehydratase [K01711; EC 4.2.1.47]

Compounds on the reference map, across all species
UDP-glucose; D-Glucose; UDP-N-acetyl-alpha-D-glucosamine; UDP-alpha-D-galactose; D-Fructose 6-phosphate; D-Fructose; GDP-mannose; D-Glucose 1-phosphate; CMP-N-acetylneuraminate; N-Acetyl-D-glucosamine; D-Mannose; UDP-glucuronate; D-Xylose; UDP-D-xylose; D-Glucuronate; UDP-N-acetyl-D-galactosamine; D-Arabinose; L-Arabinose; alpha-D-Glucose; N-Acetylneuraminate; D-Mannose 6-phosphate; GDP-L-fucose; D-Glucosamine; D-Galacturonate; D-Glucosamine 6-phosphate; N-Acetyl-D-glucosamine 6-phosphate; GDP-glucose; alpha-D-Galactose 1-phosphate; Chitin; ADP-glucose; CDP-glucose; UDP-D-galacturonate; D-Mannose 1-phosphate; N-Acetyl-D-mannosamine; alpha-D-Glucose 6-phosphate; Pectin; Chitosan; UDP-L-arabinose; GDP-D-mannuronate; alpha-D-Galactose; Ferricytochrome b5; Ferrocytochrome b5; L-Fucose; UDP-N-acetylmuramate; N-Acetyl-D-galactosamine; UDP-N-acetyl-D-mannosamine; CDP-4-dehydro-6-deoxy-D-glucose; GDP-4-dehydro-6-deoxy-D-mannose; UDP-apiose; Chitobiose; CDP-abequose; UDP-L-rhamnose; GDP-L-galactose; 1,4-beta-D-Xylan; Arabinan; N-Acetylmuramate; GDP-6-deoxy-D-talose; L-Fucose 1-phosphate; GDP-6-deoxy-D-mannose; N-Glycoloyl-neuraminate; CDP-3,6-dideoxy-D-glucose; CDP-3,6-dideoxy-D-mannose; CMP-N-glycoloylneuraminate; UDP-alpha-D-galactofuranose; beta-L-Arabinose 1-phosphate; 1-Phospho-alpha-D-galacturonate; UDP-4-dehydro-6-deoxy-D-glucose; N-Acetyl-D-mannosamine 6-phosphate; CDP-4-dehydro-3,6-dideoxy-D-glucose; N-Acetyl-alpha-D-glucosamine 1-phosphate; UDP-N-acetyl-2-amino-2-deoxy-D-glucuronate; UDP-2-acetamido-4-dehydro-2,6-dideoxyglucose; UDP-2-acetamido-4-amino-2,4,6-trideoxy-alpha-D-glucose; UDP-N-acetyl-3-(1-carboxyvinyl)-D-glucosamine; D-Glucuronate 1-phosphate; D-Glucosaminide; alpha-D-Glucosamine 1-phosphate; UDP-N-acetyl-D-mannosaminouronate; N-Acetylneuraminate 9-phosphate; D-Galactosamine 6-phosphate; UDP-6-sulfoquinovose; UDP-N-acetyl-D-galactosaminuronic acid; GDP-L-gulose; UDP-L-Ara4N; UDP-L-Ara4FN; UDP-L-Ara4O; Undecaprenyl phosphate alpha-L-Ara4FN; Undecaprenyl phosphate alpha-L-Ara4N; alpha-D-Arabinopyranose 1-phosphate; N-Acetylmuramic acid 6-phosphate; GDP-D-arabinopyranose; CDP-4-dehydro-3,6-dideoxy-D-glucose epimer; CDP-ascarylose; UDP-4-keto-rhamnose; N-Acetyl-alpha-D-galactosamine 1-phosphate; UDP-L-arabinofuranose; UDP-2,3-diacetamido-2,3-dideoxy-alpha-D-glucuronate; UDP-2,3-diacetamido-2,3-dideoxy-alpha-D-mannuronate; 1,6-Anhydro-N-acetyl-beta-muramate; UDP-2-acetamido-2,6-dideoxy-beta-L-arabino-hexos-4-ulose; UDP-4-amino-4,6-dideoxy-N-acetyl-beta-L-altrosamine; UDP-2,4-bis(acetamido)-2,4,6-trideoxy-beta-L-altropyranose; 2,4-Bis(acetamido)-2,4,6-trideoxy-beta-L-altropyranose; Pseudaminic acid; CMP-pseudaminic acid; UDP-N,N'-diacetylbacillosamine; UDP-2-acetamido-3-amino-2,3-dideoxy-alpha-D-glucuronate; UDP-2-acetamido-2-deoxy-alpha-D-ribo-hex-3-uluronate; N,N'-Diacetyllegionaminate; CMP-N,N'-diacetyllegionaminate; 2,4-Diacetamido-2,4,6-trideoxy-D-mannopyranose; GDP-4-amino-4,6-dideoxy-alpha-D-mannose; GDP-4-acetamido-4,6-dideoxy-alpha-D-mannose; 3-Deoxy-D-glycero-D-galacto-non-2-ulopyranosonate; N-Acetylmuramic acid alpha-1-phosphate; 3-Deoxy-D-glycero-D-galacto-non-2-ulopyranosonate 9-phosphate; CMP-3-deoxy-D-glycero-D-galacto-non-2-ulopyranosonate; alpha-D-Galactosamine 1-phosphate

Modules complete in this genome
* UDP-Glc biosynthesis, Glc => UDP-Glc (M00549)
* UDP-GlcNAc biosynthesis, prokaryotes, Fru-6P => UDP-GlcNAc (M00909)
* UDP-MurNAc biosynthesis, Fru-6P => UDP-MurNAc (M00995)
* UDP-Galf biosynthesis, UDP-Glc => UDP-Galf (M01004)
* GDP-Man biosynthesis, Fru-6P => GDP-Man (M01000)

Related pathways
* Glycolysis / Gluconeogenesis; Pentose and glucuronate interconversions; Fructose and mannose metabolism; Galactose metabolism; Ascorbate and aldarate metabolism; Starch and sucrose metabolism; Polyketide sugar unit biosynthesis; Peptidoglycan biosynthesis
